Organism: Botrytis galanthina. Proteins placed by automatic annotation (unreviewed entries).

Sub-pathway: (R)-lactate from methylglyoxal
Step 1 of 2: lactoylglutathione lyase (EC 4.4.1.5). Genes: BGAL_0542g00020 (A0A4S8QPB4)
  (R)-S-lactoylglutathione = methylglyoxal + glutathione [RHEA:19069]
Step 2 of 2: hydroxyacylglutathione hydrolase (EC 3.1.2.6). Genes: BGAL_0132g00040 (A0A4S8QZH6)
  an S-(2-hydroxyacyl)glutathione + H2O = a 2-hydroxy carboxylate + glutathione + H(+) [RHEA:21864]

Pathway: methylglyoxal degradation (secondary metabolite metabolism) in Botrytis galanthina.
